# Cytosolic DNA-sensing pathway - Bucephala clangula (common goldeneye)
KEGG pathway bcla04623
Organism: Bucephala clangula (common goldeneye) (Eukaryotes > Animals > Birds > Anseriformes)
The steps and any description are KEGG's general ones. This genome's genes are matched to them by orthology.
Only part of this genome's gene assignments is listed here.
Class: Organismal Systems > Immune system

[Interactions and regulation (reference wiring, genes placed by orthology)]
* DNASE2B indirectly inhibits DNA.
* DNA indirectly activates RIGI.
* RIGI activates MAVS.
* MAVS indirectly activates NFKB1/RELA.
* NFKB1/RELA induces expression of IL6.
* SAMHD1 indirectly inhibits DNA.
* ADAR indirectly inhibits DNA.
* CHUK/IKBKB phosphorylates NFKBIA.
* NFKBIA dissociates from NFKB1/RELA.
* NFKB1/RELA induces expression of LOC308451450/LOC308451625 and LOC308451624.
* CASP8/LOC308445780 activates CASP3/LOC308453629.

[Genes]
* DNASE2B (308446689): deoxyribonuclease II [K01158; EC 3.1.22.1]
* CASP3 (308443115): caspase 3 [K02187; EC 3.4.22.56]
* FADD (308444883): FAS-associated death domain protein [K02373]
* NFKB1 (308443135): nuclear factor NF-kappa-B p105 subunit [K02580]
* POLR2K (308441252): DNA-directed RNA polymerases I, II, and III subunit RPABC4 [K03009]
* POLR2F (308442094): DNA-directed RNA polymerases I, II, and III subunit RPABC2 [K03014]
* POLR3B (308441833): DNA-directed RNA polymerase III subunit RPC2 [K03021; EC 2.7.7.6]
* POLR3H (308441589): DNA-directed RNA polymerase III subunit RPC8 [K03022]
* POLR1C (308453869): DNA-directed RNA polymerases I and III subunit RPAC1 [K03027]
* LOC308453629 (308453629): caspase 7 [K04397; EC 3.4.22.60]
* CASP8 (308445779): caspase 8 [K04398; EC 3.4.22.61]
* LOC308445780 (308445780): caspase 8 [K04398; EC 3.4.22.61]
* CHUK (308446342): inhibitor of nuclear factor kappa-B kinase subunit alpha [K04467; EC 2.7.11.10]
* LOC308453603 (308453603): interleukin 1 beta [K04519]
* NFKBIA (308445005): NF-kappa-B inhibitor alpha [K04734]
* RELA (308454846): transcription factor p65 [K04735]
* IL6 (308443740): interleukin 6 [K05405]
* TBK1 (308441728): TANK-binding kinase 1 [K05410; EC 2.7.11.10]
* IL18 (308452109): interleukin 18 [K05482]
* IKBKB (308453702): inhibitor of nuclear factor kappa-B kinase subunit beta [K07209; EC 2.7.11.10]
* MLKL (308448519): mixed lineage kinase domain-like [K08849; EC 2.7.11.1]
* LOC308451624 (308451624): C-C motif chemokine 5 [K12499]
* RIGI (308455266): ATP-dependent RNA helicase DDX58 [K12646; EC 5.6.2.6]
* MAVS (308442668): mitochondrial antiviral-signaling protein [K12648]
* LOC308451450 (308451450): C-C motif chemokine 4 [K12964]
* LOC308451625 (308451625): C-C motif chemokine 4 [K12964]
* ADAR (308454181): double-stranded RNA-specific adenosine deaminase [K12968; EC 3.5.4.37]
* SAMHD1 (308450309): deoxynucleoside triphosphate triphosphohydrolase SAMHD1 [K22544; EC 3.1.5.-]
